Organism: Robertmurraya kyonggiensis. Proteins placed by automatic annotation (unreviewed entries).

Sub-pathway: prephenate from chorismate
Step 1 of 1: chorismate mutase (EC 5.4.99.5). Genes: aroH (FA727_09320, A0A4U1DB47)
  chorismate = prephenate [RHEA:13897]

Pathway: prephenate biosynthesis (metabolic intermediate biosynthesis) in Robertmurraya kyonggiensis.
